Organism: Phyllostachys edulis
Source: MapMan bin assignment (PLAZA 5.0)

Genes assigned to this bin (3):
- PH02Gene07036
- PH02Gene18088
- PH02Gene38036

MapMan bin: Lipid metabolism > fatty acid biosynthesis > citrate shuttle > MPC pyruvate carrier complex > component MPC2
Identifier: 5.1.1.5.2
Parent bin: Lipid metabolism > fatty acid biosynthesis > citrate shuttle > MPC pyruvate carrier complex
